Phosphotransferase system (PTS) - Lactobacillus jensenii
KEGG pathway lje02060
Organism: Lactobacillus jensenii (Prokaryotes > Bacteria > Bacilli > Lactobacillus)
Genes are placed on KEGG's reference pathway by orthology. The organism may not use every step.
Class: Environmental Information Processing > Membrane transport

The phosphoenolpyruvate (PEP)-dependent phosphotransferase system (PTS) is a major mechanism used by bacteria for uptake of carbohydrates, particularly hexoses, hexitols, and disaccharides, where the source of energy is from PEP. The PTS consists of two general components, enzyme I (EI) and histidine phosphocarrier protein (HPr), and of membrane-bound sugar specific permeases (enzymes II). Each enzyme II (EII) complex consists of one or two hydrophobic integral membrane domains (domains C and D) and two hydrophilic domains (domains A and B). EII complexes may exist as distinct proteins or as a single multidomain protein. The PTS catalyzes the uptake of carbohydrates and their conversion into their respective phosphoesters during transport. There are four successive phosphoryl transfers in the PTS. Initial autophosphorylation of EI, using PEP as a substrate, is followed by transfer of the phosphoryl group from EI to HPr. EIIA catalyzes the self-phosphoryl transfer from HPr after which the phosphoryl group is transferred to histidine or cysteine residues of EIIB. The sugar is transported through the membrane-bound EIIC and is phosphorylated by the appropriate sugar-specific EIIB.

Interactions and regulation (reference wiring, genes placed by orthology)
* BUE77_03040 [ptsI] activates BUE77_03035 [ptsH] by phosphorylation.
* BUE77_03035 [ptsH] activates BUE77_07910 [crr], BUE77_06810 [scrA]/BUE77_03820 [scrA], BUE77_01365 [bglF]/BUE77_07970 [bglF], the complex of BUE77_05050 [lacE] + BUE77_05060 [lacF], the complex of BUE77_00685 [celB] group (BUE77_00685 [celB], BUE77_05275 [celB], BUE77_05045 [celB], BUE77_01050 [celB], BUE77_02880 [celB]) + BUE77_00695 [celA] + BUE77_00690 [celC], the complex of BUE77_05615 [manZ]/BUE77_07375 [manZ] + BUE77_05610 [manY]/BUE77_07380 [manY]/BUE77_00345 [manY] + BUE77_05605 [manX]/BUE77_07385 [manX] and BUE77_00335 [agaF] by phosphorylation.
* BUE77_07910 [crr] is linked to D-Glucose 6-phosphate (relation type not given).
* The complex of BUE77_05615 [manZ]/BUE77_07375 [manZ] + BUE77_05610 [manY]/BUE77_07380 [manY]/BUE77_00345 [manY] + BUE77_05605 [manX]/BUE77_07385 [manX] is linked to D-Mannose 6-phosphate (relation type not given).
* BUE77_07910 [crr] is linked to Maltose 6'-phosphate/D-Glucose 6-phosphate (relation type not given).
* BUE77_01365 [bglF]/BUE77_07970 [bglF] is linked to Arbutin 6-phosphate/Salicin 6-phosphate (relation type not given).
* BUE77_06810 [scrA]/BUE77_03820 [scrA] is linked to Sucrose 6-phosphate (relation type not given).
* BUE77_07910 [crr] is linked to Arbutin 6-phosphate/Salicin 6-phosphate/6-Phospho-beta-D-glucosyl-(1,4)-D-glucose (relation type not given).
* BUE77_00335 [agaF] is linked to D-Galactosamine 6-phosphate (relation type not given).
* BUE77_00335 [agaF] is linked to N-Acetyl-D-galactosamine 6-phosphate (relation type not given).
* BUE77_07910 [crr] is linked to N-Acetylmuramic acid 6-phosphate (relation type not given).
* BUE77_07910 [crr] is linked to alpha,alpha'-Trehalose 6-phosphate (relation type not given).
* The complex of BUE77_05050 [lacE] + BUE77_05060 [lacF] is linked to Lactose 6'-phosphate (relation type not given).
* The complex of BUE77_00685 [celB] group + BUE77_00695 [celA] + BUE77_00690 [celC] is linked to N,N'-Diacetylchitobiose 6'-phosphate/6-Phospho-beta-D-glucosyl-(1,4)-D-glucose (relation type not given).
* BUE77_03035 [ptsH] activates BUE77_07695 [fruA] by phosphorylation.
* D-Glucose is linked to BUE77_07910 [crr] (relation type not given).
* D-Mannose is linked to the complex of BUE77_05615 [manZ]/BUE77_07375 [manZ] + BUE77_05610 [manY]/BUE77_07380 [manY]/BUE77_00345 [manY] + BUE77_05605 [manX]/BUE77_07385 [manX] (relation type not given).
* BUE77_07700 [fruK] is linked to beta-D-Fructose 1,6-bisphosphate (relation type not given).
* Maltose/D-Glucose is linked to BUE77_07910 [crr] (relation type not given).
* Sucrose is linked to BUE77_06810 [scrA]/BUE77_03820 [scrA] (relation type not given).
* Arbutin/Salicin is linked to BUE77_01365 [bglF]/BUE77_07970 [bglF] (relation type not given).
* Arbutin/Salicin/Cellobiose is linked to BUE77_07910 [crr] (relation type not given).
* N-Acetyl-D-galactosamine is linked to BUE77_00335 [agaF] (relation type not given).
* D-Galactosamine is linked to BUE77_00335 [agaF] (relation type not given).
* alpha,alpha-Trehalose is linked to BUE77_07910 [crr] (relation type not given).
* N-Acetylmuramate is linked to BUE77_07910 [crr] (relation type not given).
* Lactose is linked to the complex of BUE77_05050 [lacE] + BUE77_05060 [lacF] (relation type not given).
* Cellobiose/Chitobiose is linked to the complex of BUE77_00685 [celB] group + BUE77_00695 [celA] + BUE77_00690 [celC] (relation type not given).

Genes
* BUE77_03040: phosphoenolpyruvate--protein phosphotransferase [K08483; EC 2.7.3.9]
* BUE77_03035: phosphocarrier protein HPr [K02784]
* BUE77_07910: PTS glucose transporter subunit IIABC [K02777; EC 2.7.1.-]
* BUE77_06810: PTS trehalose transporter subunit IIBC [K02810; EC 2.7.1.211]
* BUE77_03820: PTS beta-glucoside transporter subunit EIIBCA [K02810; EC 2.7.1.211]
* BUE77_01365: PTS beta-glucoside transporter subunit EIIBCA [K02757; EC 2.7.1.-]
* BUE77_07970: PTS beta-glucoside transporter subunit EIIBCA [K02757; EC 2.7.1.-]
* BUE77_07925: PTS alpha-glucoside transporter subunit IICB [K02750; EC 2.7.1.208, 2.7.1.-]
* BUE77_05060: PTS lactose transporter subunit IIA [K02786; EC 2.7.1.207]
* BUE77_05050: PTS lactose transporter subunit IIBC [K02788; EC 2.7.1.207]
* BUE77_00690: PTS lactose/cellobiose transporter subunit IIA [K02759; EC 2.7.1.196, 2.7.1.205]
* BUE77_00695: PTS sugar transporter subunit IIB [K02760; EC 2.7.1.196, 2.7.1.205]
* BUE77_00685: PTS cellobiose transporter subunit IIC [K02761]
* BUE77_05275: PTS cellobiose transporter subunit IIC [K02761]
* BUE77_05045: PTS cellobiose transporter subunit IIC [K02761]
* BUE77_01050: PTS cellbiose transporter subunit IIC [K02761]
* BUE77_02880: PTS cellobiose transporter subunit IIC [K02761]
* BUE77_05605: PTS mannose/fructose/sorbose transporter subunit EIIAB [K02794; EC 2.7.1.191]
* BUE77_07385: PTS mannose transporter subunit IIAB [K02794; EC 2.7.1.191]
* BUE77_05610: PTS sorbose transporter subunit IIC [K02795]
* BUE77_07380: PTS mannose/fructose/sorbose transporter subunit IIC [K02795]
* BUE77_00345: PTS sorbose transporter subunit IIC [K02795]
* BUE77_05615: PTS fructose transporter subunit IID [K02796]
* BUE77_07375: PTS mannose family transporter subunit IID [K02796]
* BUE77_00335: PTS sugar transporter subunit IIA [K02744; EC 2.7.1.-]
* BUE77_07695: PTS fructose transporter subunit IIC [K02770; EC 2.7.1.202]
* BUE77_07700: 1-phosphofructokinase [K00882; EC 2.7.1.56]
